# Streptomycin biosynthesis - Termitidicoccus mucosus
KEGG pathway tmv00521
Organism: Termitidicoccus mucosus (Prokaryotes > Bacteria > Verrucomicrobiota > Termitidicoccus)
Derived from the reference map by orthology, which does not show that the pathway is active here.
Class: Metabolism > Biosynthesis of other secondary metabolites

Streptomycin is an aminocyclitol-aminoglycoside antibiotic produced by Streptomyces griseus. Streptomycin consists of aminocyclitol (streptidine), 6-deoxyhexose (streptose), and N-methyl-L-glucosamine moieties, which are formed by independent biosynthetic pathways. All of the moieties are derived from D-glucose. The streptidine moiety is synthesized via myo-inositol, which is then oxidized at C-1 and transaminated to give scyllo-inosamine. After phosphorylation, the compound is transamidinated by arginine. The same procedure is repeated at the C-3 position. The streptose moiety is made from D-glucose via a dTDP-glucose pathway. The exact biosynthetic route for the N-methyl-L-glucosamine moiety is unknown, though the biosynthetic gene cluster have been proposed.

dTDP-L-Rha biosynthesis, Glc-1P => dTDP-L-Rha (module M00793, partly present):
1. D-Glucose 1-phosphate => dTDP-glucose. dTTP + D-Glucose 1-phosphate <=> Diphosphate + dTDP-glucose (R02328, EC 2.7.7.24). Catalysed by glucose-1-phosphate thymidylyltransferase: rfbA (OH491_15915).
2. dTDP-glucose => dTDP-4-oxo-6-deoxy-D-glucose. dTDP-glucose <=> dTDP-4-oxo-6-deoxy-D-glucose + H2O (R06513, EC 4.2.1.46). Catalysed by dTDP-glucose 4,6-dehydratase: rfbB (OH491_15905).
3. dTDP-4-oxo-6-deoxy-D-glucose => dTDP-4-dehydro-beta-L-rhamnose. Reaction R06514. No gene is listed for this step.
4. dTDP-4-dehydro-beta-L-rhamnose => dTDP-L-rhamnose. Reaction R02777. No gene is listed for this step.

Further reactions:
  D-Glucose 1-phosphate <=> D-Glucose 6-phosphate (R08639, EC 5.4.2.2). Catalysed by phosphoglucomutase: OH491_05510.
  1D-myo-Inositol 3-phosphate => myo-Inositol. 1D-myo-Inositol 3-phosphate + H2O <=> myo-Inositol + Orthophosphate (R01187, EC 3.1.3.25). Catalysed by myo-inositol-1(or 4)-monophosphatase: OH491_25320.
  D-Glucose => D-Glucose 6-phosphate. ATP + D-Glucose <=> ADP + D-Glucose 6-phosphate (R00299, EC 2.7.1.2). Catalysed by glucokinase: OH491_08965, OH491_17320.
